Target: Bag3
Organism: Rattus norvegicus (translated from human by orthology)
Evidence: text mining, prediction, high-throughput screens or automatic expansion of pathway diagrams; not curated as such by hand
Identifier: Q156J1

Text-mined or predicted regulation:
1. Phosphorylation at Ser282 by Cdk1 [KEA; PMID 17570479]; Gsk3b [KEA; PMID 17570479]
2. Phosphorylation at Thr288 by Sqstm1 [REACH]